Organism: Oryza sativa Japonica Group
Source: MapMan bin assignment (MapMan store resource 541)

Genes assigned to this bin (4):
- LOC4344485 (uncharacterized LOC4344485)
- LOC4348876 (uncharacterized LOC4348876)
- LOC4350171 (uncharacterized LOC4350171)
- LOC9268048 (uncharacterized LOC9268048)

MapMan bin: Lipid metabolism > sphingolipid metabolism > sphingolipid homeostasis > glucosylceramidase (GCD)
Identifier: 5.4.6.2
Parent bin: Lipid metabolism > sphingolipid metabolism > sphingolipid homeostasis
